Organism: Aquabacterium olei. Proteins placed by automatic annotation (unreviewed entries).

Other members. Genes: uraD (DEH84_07260, A0A2U8FQB2)

Pathway: urate degradation (purine metabolism) in Aquabacterium olei.
